Organism: Trichoderma asperellum CBS 433.97. Proteins placed by automatic annotation (unreviewed entries).

Sub-pathway: L-glutamate from L-proline
Step 2 of 2: L-glutamate gamma-semialdehyde dehydrogenase (EC 1.2.1.88). Genes: M441DRAFT_30771 (A0A2T3YWC1)
  L-glutamate 5-semialdehyde + NAD(+) + H2O = L-glutamate + NADH + 2 H(+) [RHEA:30235]

Pathway: L-proline degradation into L-glutamate (amino-acid degradation) in Trichoderma asperellum CBS 433.97.
